16bestgem Dictyota dichotoma MALE: methylaspartate cycle
Organism: Dictyota dichotoma
10 reactions and 49 genes.

1. L-Glutamate:NAD+ oxidoreductase (deaminating) (GLUTAMATE-DEHYDROGENASE-RXN)
   H2O + L-glutamate + NAD+ ⇌ 2-oxoglutarate + ammonium + NADH + H+  (cytosol)
   Genes: (D_dichotoma_M_contig1072_645_1) or (D_dichotoma_M_contig181_5357_1 and D_dichotoma_M_contig100_95_1)

2. IDH (ambiguous) (ISOCITDEH-RXN)
   D-threo-isocitrate + NADP+ ⇌ 2-oxoglutarate + CO2 + NADPH  (cytosol)
   Genes: D_dichotoma_M_contig592_16786_1

3. (R)-2-Methyl-3-oxopropanoyl-CoA CoA-carbonylmutase (METHYLMALONYL-COA-MUT-RXN)
   (R)-methylmalonyl-CoA ⇌ succinyl-CoA  (cytosol)
   Genes: (D_dichotoma_M_contig4_13106_1) or (D_dichotoma_M_contig249_8550_1) or (D_dichotoma_M_contig638_17321_1) or (D_dichotoma_M_contig3287_11296_1) or (D_dichotoma_M_contig1228_1802_1) or (D_dichotoma_M_contig33_11338_1) or (D_dichotoma_M_contig1880_5669_1 and D_dichotoma_M_contig2397_8172_1 and D_dichotoma_M_contig2397_8173_1 and D_dichotoma_M_contig2397_8174_1) or (D_dichotoma_M_contig13_2295_1) or (D_dichotoma_M_contig3445_11704_1 and D_dichotoma_M_contig3445_11703_1)

4. Succinate:CoA ligase (ADP-forming) (SUCCCOASYN-RXN)
   succinate + CoA + ATP ⇌ succinyl-CoA + ADP + phosphate  (cytosol)
   Genes: (D_dichotoma_M_contig3293_11318_1) or (D_dichotoma_M_contig2510_8631_1) or (D_dichotoma_M_contig591_16773_1)

5. Propanoyl-CoA:carbon-dioxide ligase (ADP-forming) (PROPIONYL-COA-CARBOXY-RXN)
   ATP + propanoyl-CoA + hydrogencarbonate ⇌ H+ + (S)-methylmalonyl-CoA + phosphate + ADP  (cytosol)
   Genes: (D_dichotoma_M_contig1301_2343_1) or (D_dichotoma_M_contig945_20169_1) or (D_dichotoma_M_contig1190_1543_1) or (D_dichotoma_M_contig4024_13226_1) or (D_dichotoma_M_contig9_19742_1) or (D_dichotoma_M_contig2298_7747_1) or (D_dichotoma_M_contig4024_13226_1 and D_dichotoma_M_contig1102_906_1) or (D_dichotoma_M_contig24_8181_1) or (D_dichotoma_M_contig275_9482_1) or (D_dichotoma_M_contig4591_14482_1)

6. (S)-malyl-CoA hydrolase (RXN-14937)
   (S)-malyl-CoA + H2O → (S)-malate + CoA + H+  (cytosol)
   Genes: D_dichotoma_M_contig332_11406_1

7. (S)-Malate hydro-lyase (FUMHYDR-RXN)
   (S)-malate ⇌ fumarate + H2O  (cytosol)
   Genes: (D_dichotoma_M_contig233_7897_1) or (D_dichotoma_M_contig928_20029_1) or (D_dichotoma_M_contig1161_1322_1) or (D_dichotoma_M_contig508_15461_1)

8. succinate dehydrogenase (ubiquinone) (RXN-14971)
   an electron-transfer quinone + succinate ⇌ an electron-transfer quinol + fumarate  (cytosol)
   Genes: (D_dichotoma_M_contig353_11946_1) or (D_dichotoma_M_contig103_336_1) or (D_dichotoma_M_contig138_2808_1) or (D_dichotoma_M_contig162_4343_1) or (D_dichotoma_M_contig997_20567_1 and D_dichotoma_M_contig2319_7858_1)

9. (S)-malate:NAD+ oxidoreductase (MALATE-DEH-RXN)
   (S)-malate + NAD+ ⇌ oxaloacetate + NADH + H+  (cytosol)
   Genes: (D_dichotoma_M_contig1457_3339_1) or (D_dichotoma_M_contig1599_4152_1) or (D_dichotoma_M_contig1459_3349_1) or (D_dichotoma_M_contig89_19663_1) or (D_dichotoma_M_contig7_17864_1) or (D_dichotoma_M_contig1599_4152_1 and D_dichotoma_M_contig89_19663_1) or (D_dichotoma_M_contig386_12782_1)

10. Citrate oxaloacetate-lyase ((pro-3S)-CH2COO- -> acetyl-CoA) (CITSYN-RXN)
   acetyl-CoA + H2O + oxaloacetate → citrate + CoA + H+  (cytosol)
   Genes: (D_dichotoma_M_contig2394_8163_1) or (D_dichotoma_M_contig952_20241_1)

Genes: D_dichotoma_M_contig2394_8163_1, D_dichotoma_M_contig952_20241_1, D_dichotoma_M_contig233_7897_1, D_dichotoma_M_contig928_20029_1, D_dichotoma_M_contig1161_1322_1, D_dichotoma_M_contig508_15461_1, D_dichotoma_M_contig1072_645_1, D_dichotoma_M_contig181_5357_1, D_dichotoma_M_contig100_95_1, D_dichotoma_M_contig592_16786_1, D_dichotoma_M_contig1457_3339_1, D_dichotoma_M_contig1599_4152_1, D_dichotoma_M_contig1459_3349_1, D_dichotoma_M_contig89_19663_1, D_dichotoma_M_contig7_17864_1, D_dichotoma_M_contig386_12782_1, D_dichotoma_M_contig4_13106_1, D_dichotoma_M_contig249_8550_1, D_dichotoma_M_contig638_17321_1, D_dichotoma_M_contig3287_11296_1, D_dichotoma_M_contig1228_1802_1, D_dichotoma_M_contig33_11338_1, D_dichotoma_M_contig1880_5669_1, D_dichotoma_M_contig2397_8172_1, D_dichotoma_M_contig2397_8173_1, D_dichotoma_M_contig2397_8174_1, D_dichotoma_M_contig13_2295_1, D_dichotoma_M_contig3445_11704_1, D_dichotoma_M_contig3445_11703_1, D_dichotoma_M_contig1301_2343_1, D_dichotoma_M_contig945_20169_1, D_dichotoma_M_contig1190_1543_1, D_dichotoma_M_contig4024_13226_1, D_dichotoma_M_contig9_19742_1, D_dichotoma_M_contig2298_7747_1, D_dichotoma_M_contig1102_906_1, D_dichotoma_M_contig24_8181_1, D_dichotoma_M_contig275_9482_1, D_dichotoma_M_contig4591_14482_1, D_dichotoma_M_contig332_11406_1, D_dichotoma_M_contig353_11946_1, D_dichotoma_M_contig103_336_1, D_dichotoma_M_contig138_2808_1, D_dichotoma_M_contig162_4343_1, D_dichotoma_M_contig997_20567_1, D_dichotoma_M_contig2319_7858_1, D_dichotoma_M_contig3293_11318_1, D_dichotoma_M_contig2510_8631_1, D_dichotoma_M_contig591_16773_1